A KEGG organism pathway
Organism: Taurulus bubalis (long-spined sea-scorpion)
The steps and any description are KEGG's general ones. This genome's genes are matched to them by orthology.
Only part of this genome's gene assignments is listed here.

Reactions
(Xyl)1 (Ser)1 => (Gal)1 (Xyl)1 (Ser)1. UDP-D-galactose + G00154 <=> UDP + G00155 (R05926, EC 2.4.1.133). Catalysed by xylosylprotein 4-beta-galactosyltransferase: b4galt7 (306745706).
(Gal)2 (GlcA)1 (GlcNAc)1 (Xyl)1 (Ser)1 => (Gal)2 (GlcA)2 (GlcNAc)1 (Xyl)1 (Ser)1. UDP-D-glucuronate + G00162 <=> UDP + G00163 (R05935, EC 2.4.1.225). Catalysed by glucuronyl/N-acetylglucosaminyl transferase EXT2: ext2 (306734985).
G00164 + UDP-D-glucuronate <=> G00165 + UDP (R10138, EC 2.4.1.225). Catalysed by glucuronyl/N-acetylglucosaminyl transferase EXT2: ext2.
G00165 + UDP-N-acetyl-D-glucosamine <=> G13062 + UDP (R10139, EC 2.4.1.224). Catalysed by glucuronyl/N-acetylglucosaminyl transferase EXT2: ext2.

Other genes on the map
glceb (306735429): heparosan-N-sulfate-glucuronate 5-epimerase [K01793; EC 5.1.3.17]
hs3st3b1b (306732757): [heparan sulfate]-glucosamine 3-sulfotransferase 3 [K07809; EC 2.8.2.30]
hs3st3l (306733075): [heparan sulfate]-glucosamine 3-sulfotransferase 3 [K07809; EC 2.8.2.30]
hs3st3b1a (306749329): [heparan sulfate]-glucosamine 3-sulfotransferase 3 [K07809; EC 2.8.2.30]
LOC306752100 (306752100): [heparan sulfate]-glucosamine 3-sulfotransferase 3 [K07809; EC 2.8.2.30]

Name of this pathway: Glycosaminoglycan biosynthesis - heparan sulfate / heparin - Taurulus bubalis (long-spined sea-scorpion)
KEGG pathway tbu00534
Class: Metabolism > Glycan biosynthesis and metabolism

Modules complete in this genome
Glycosaminoglycan biosynthesis, heparan sulfate backbone (M00059)
